MapMan bin: Cellular respiration > oxidative phosphorylation > cytochrome c reductase complex > component cytochrome b
Species: Beta vulgaris subsp. vulgaris
Database: MapMan bin assignment (MapMan store resource 534)
Identifier: 2.4.3.1
Parent bin: Cellular respiration > oxidative phosphorylation > cytochrome c reductase complex

Genes assigned to this bin (1):
- cob (apocytochrome B)
